Glycerol degradation via glycerol kinase pathway in Telmatospirillum siberiense

Class: Polyol metabolism. Proteins placed by automatic annotation (unreviewed entries).

Sub-pathway: sn-glycerol 3-phosphate from glycerol
Step 1 of 1: glycerol kinase (EC 2.7.1.30). Genes: glpK (CWS72_14485, A0A2N3PU04), glpK (CWS72_04060, A0A2N3PZE4)
  glycerol + ATP = sn-glycerol 3-phosphate + ADP + H(+) [RHEA:21644]

Not placed at a step:
Other members. Genes: glpA (CWS72_14505, A0A2N3PU27)
